Organism: Homo sapiens
Evidence: text mining, prediction, high-throughput screens or automatic expansion of pathway diagrams; not curated as such by hand

Text-mined or predicted regulation:
Transcription factors without a cited paper, each regulates transcription of [this gene product]: MITF, STAT1 [PAZAR, DoRothEA confidence D]; TP63 [JASPAR, ReMap, DoRothEA confidence C]; ZNF592 [ReMap, DoRothEA confidence D]

Target: SEC16B
Identifier: Q96JE7
Protein name: Protein transport protein Sec16B